A KEGG organism pathway
Organism: Neogale vison (American mink) (Eukaryotes > Animals > Mammals > Carnivora)
Projected from a reference pathway through KEGG orthologs, so not all of it need apply to this organism.

Interactions and regulation (reference wiring, genes placed by orthology)
* Key: -> activation, -| inhibition, => induced expression, =| repressed expression, --- binding, -+- dissociation, ..> indirect effect, -/- lost interaction, ... state change.
* CALML3 group (CALML3, CALML4, CALM1, CALML6, CALM3, CALM2, 122891509 [CALM]) --- MYO3A/122902579 [MYO3]
* MYO3A/122902579 [MYO3] --- ACTB/ACTG1
* GNAQ/GNG13 -> PLCB3/PLCB1/PLCB4
* PLCB3/PLCB1/PLCB4 -> Diacylglycerol; D-myo-Inositol 1,4,5-trisphosphate
* Diacylglycerol -> PRKCA
* PRKCA -> TRPC4 (phosphorylation)
* D-myo-Inositol 1,4,5-trisphosphate -> ITPR1
* Arachidonate -> TRPC4
* Calcium cation -> PRKCA
* Calcium cation --- CALML3 group
* Calcium cation ..> TRPC4

Genes
* GRK3 (122903308): beta-adrenergic receptor kinase 2 [K00910; EC 2.7.11.15]
* GRK2 (122913175): beta-adrenergic receptor kinase 1 [K00910; EC 2.7.11.15]
* 122891509: calmodulin-like [K02183]
* CALML3 (122891793): calmodulin-like protein 3 [K02183]
* CALML4 (122893865): calmodulin-like protein 4 [K02183]
* CALM1 (122894399): calmodulin-1 [K02183]
* CALML6 (122898670): calmodulin-like protein 6 [K02183]
* CALM3 (122911918): calmodulin-3 [K02183]
* CALM2 (122916371): calmodulin-2 [K02183]
* PRKCA (122906063): protein kinase C alpha type [K02677; EC 2.7.11.13]
* CAMK2D (122889234): calcium/calmodulin-dependent protein kinase type II subunit delta isoform X1 [K04515; EC 2.7.11.17]
* CAMK2A (122894107): calcium/calmodulin-dependent protein kinase type II subunit alpha isoform X1 [K04515; EC 2.7.11.17]
* CAMK2G (122900805): calcium/calmodulin-dependent protein kinase type II subunit gamma isoform X1 [K04515; EC 2.7.11.17]
* CAMK2B (122904673): calcium/calmodulin-dependent protein kinase type II subunit beta isoform X1 [K04515; EC 2.7.11.17]
* GNG13 (122895413): guanine nucleotide-binding protein G(I)/G(S)/G(O) subunit gamma-13 [K04547]
* GNAQ (122917675): guanine nucleotide-binding protein G(q) subunit alpha [K04634]
* ITPR1 (122909251): inositol 1,4,5-trisphosphate receptor type 1 isoform X1 [K04958]
* TRPC4 (122907034): transient receptor potential cation channel subfamily C member 4 [K04967]
* ACTB (122895995): actin, cytoplasmic 1 [K05692]
* ACTG1 (122905894): actin, cytoplasmic 2 [K05692]
* PLCB3 (122913059): 1-phosphatidylinositol 4,5-bisphosphate phosphodiesterase beta-3 [K05858; EC 3.1.4.11]
* PLCB1 (122916255): 1-phosphatidylinositol 4,5-bisphosphate phosphodiesterase beta-1 isoform X1 [K05858; EC 3.1.4.11]
* PLCB4 (122916256): 1-phosphatidylinositol 4,5-bisphosphate phosphodiesterase beta-4 isoform X1 [K05858; EC 3.1.4.11]
* MYO3A (122891926): myosin-IIIa [K08834; EC 2.7.11.1]
* 122902579: myosin-IIIb [K08834; EC 2.7.11.1]
* DAGLB (122895949): diacylglycerol lipase-beta isoform X1 [K13806; EC 3.1.1.116]
* DAGLA (122912986): diacylglycerol lipase-alpha [K13806; EC 3.1.1.116]
* PPEF1 (122897264): serine/threonine-protein phosphatase with EF-hands 1 isoform X1 [K13807; EC 3.1.3.16]
* PPEF2 (122919265): serine/threonine-protein phosphatase with EF-hands 2 [K13807; EC 3.1.3.16]

This pathway is Phototransduction - fly - Neogale vison (American mink).
KEGG pathway nvs04745
Class: Organismal Systems > Sensory system
